EMBL GEMs Mycobacterium mantenii DSM 45255: Cell Envelope Biosynthesis
Organism: Mycobacterium mantenii DSM 45255
103 reactions and 51 genes.
The model file names no subsystems; reactions are grouped by the subsystem or pathway that their identifiers have in BiGG, VMH, KEGG or MetaCyc, so a group may be only a fragment of its pathway.

1. 3-oxoacyl-[acyl-carrier-protein] reductase (n-C4:0) (3OAR40), EC 1.1.1.100
   Acetoacetyl-ACP + H+ + NADPH <-> (3R)-3-Hydroxyacyl-[acyl-carrier protein] + NADP+  (cytosol)
   Genes: WP_067832297.1 or WP_083093118.1 or WP_083095168.1 or WP_083095951.1 or WP_083096680.1 or WP_083097107.1 or WP_083099737.1

2. 3-hydroxyacyl-[acyl-carrier-protein] dehydratase (n-C4:0) (3HAD40), EC 4.2.1.58
   (3R)-3-Hydroxyacyl-[acyl-carrier protein] -> But-2-enoyl-[acyl-carrier protein] + H2O  (cytosol)

3. Enoyl-[acyl-carrier-protein] reductase (NADH) (n-C4:0) (EAR40x), EC 2.3.1.-
   But-2-enoyl-[acyl-carrier protein] + H+ + NADH -> Butyryl-ACP (n-C4:0ACP) + NAD+  (cytosol)
   Genes: WP_083092536.1

4. 3-oxoacyl-[acyl-carrier-protein] synthase (n-C6:0) (3OAS60), EC 2.3.1.86
   Butyryl-ACP (n-C4:0ACP) + H+ + Malonyl-[acyl-carrier protein] -> 3-Oxohexanoyl-[acyl-carrier protein] + Acyl carrier protein + CO2  (cytosol)
   Genes: WP_083097494.1

5. 3-oxoacyl-[acyl-carrier-protein] reductase (n-C6:0) (3OAR60), EC 2.3.1.86
   3-Oxohexanoyl-[acyl-carrier protein] + H+ + NADPH <-> (R)-3-Hydroxyhexanoyl-[acyl-carrier protein] + NADP+  (cytosol)
   Genes: WP_067832297.1 or WP_083093118.1 or WP_083095168.1 or WP_083095951.1 or WP_083096680.1 or WP_083097107.1 or WP_083099737.1

6. 3-hydroxyacyl-[acyl-carrier-protein] dehydratase (n-C6:0) (3HAD60), EC 4.2.1.59
   (R)-3-Hydroxyhexanoyl-[acyl-carrier protein] -> H2O + Trans-Hex-2-enoyl-[acyl-carrier protein]  (cytosol)

7. Enoyl-[acyl-carrier-protein] reductase (NADH) (n-C6:0) (EAR60x), EC 2.3.1.-
   H+ + NADH + Trans-Hex-2-enoyl-[acyl-carrier protein] -> Hexanoyl-ACP (n-C6:0ACP) + NAD+  (cytosol)
   Genes: WP_083092536.1

8. 3-oxoacyl-[acyl-carrier-protein] synthase (n-C8:0) (3OAS80), EC 2.3.1.86
   H+ + Hexanoyl-ACP (n-C6:0ACP) + Malonyl-[acyl-carrier protein] -> 3-Oxooctanoyl-[acyl-carrier protein] + Acyl carrier protein + CO2  (cytosol)
   Genes: WP_083097494.1

9. 3-oxoacyl-[acyl-carrier-protein] reductase (n-C8:0) (3OAR80), EC 2.3.1.86
   3-Oxooctanoyl-[acyl-carrier protein] + H+ + NADPH <-> (R)-3-Hydroxyoctanoyl-[acyl-carrier protein] + NADP+  (cytosol)
   Genes: WP_067832297.1 or WP_083093118.1 or WP_083095168.1 or WP_083095951.1 or WP_083096680.1 or WP_083097107.1 or WP_083099737.1

10. Acyl-[acyl-carrier-protein] synthetase (n-C14:0) (AACPS1), EC 6.2.1.20
   Acyl carrier protein + ATP + Tetradecanoate (n-C14:0) -> AMP + Myristoyl-ACP (n-C14:0ACP) + Diphosphate  (cytosol)
   Genes: WP_083099765.1

11. 3-oxoacyl-[acyl-carrier-protein] synthase (n-C16:0) (3OAS160), EC 2.3.1.86
   H+ + Malonyl-[acyl-carrier protein] + Myristoyl-ACP (n-C14:0ACP) -> 3-Oxohexadecanoyl-[acyl-carrier protein] + Acyl carrier protein + CO2  (cytosol)
   Genes: WP_083097494.1

12. 3-oxoacyl-[acyl-carrier-protein] reductase (n-C16:0) (3OAR160), EC 2.3.1.86
   3-Oxohexadecanoyl-[acyl-carrier protein] + H+ + NADPH <-> R-3-hydroxypalmitoyl-[acyl-carrier protein] + NADP+  (cytosol)
   Genes: WP_067832297.1 or WP_083093118.1 or WP_083095168.1 or WP_083095951.1 or WP_083096680.1 or WP_083097107.1 or WP_083099737.1

13. 3-hydroxyacyl-[acyl-carrier-protein] dehydratase (n-C16:0) (3HAD160), EC 4.2.1.59
   R-3-hydroxypalmitoyl-[acyl-carrier protein] -> H2O + Trans-Hexadec-2-enoyl-[acyl-carrier protein]  (cytosol)

14. Enoyl-[acyl-carrier-protein] reductase (NADH) (n-C16:0) (EAR160x), EC 1.3.1.9
   H+ + NADH + Trans-Hexadec-2-enoyl-[acyl-carrier protein] -> NAD+ + Palmitoyl-ACP (n-C16:0ACP)  (cytosol)
   Genes: WP_083092536.1

15. 3-oxoacyl-[acyl-carrier-protein] synthase (n-C18:0) (3OAS180), EC 2.3.1.41
   H+ + Malonyl-[acyl-carrier protein] + Palmitoyl-ACP (n-C16:0ACP) -> 3-Oxooctadecanoyl-[acyl-carrier protein] + Acyl carrier protein + CO2  (cytosol)
   Genes: WP_083097494.1

16. 3-oxoacyl-[acyl-carrier-protein] reductase (n-C18:0) (3OAR180), EC 1.1.1.100
   3-Oxooctadecanoyl-[acyl-carrier protein] + H+ + NADPH <-> (R)-3-Hydroxyoctadecanoyl-[acyl-carrier protein] + NADP+  (cytosol)
   Genes: WP_067832297.1 or WP_083093118.1 or WP_083095168.1 or WP_083095951.1 or WP_083096680.1 or WP_083097107.1 or WP_083099737.1

17. 3-hydroxyacyl-[acyl-carrier-protein] dehydratase (n-C18:0) (3HAD180), EC 4.2.1.61
   (R)-3-Hydroxyoctadecanoyl-[acyl-carrier protein] -> H2O + Trans-octadec-2-enoyl-[acyl-carrier protein]  (cytosol)

18. Enoyl-[acyl-carrier-protein] reductase (NADH) (n-C18:0) (EAR180x), EC 1.3.1.9
   H+ + NADH + Trans-octadec-2-enoyl-[acyl-carrier protein] -> NAD+ + Octadecanoyl-ACP (n-C18:0ACP)  (cytosol)
   Genes: WP_083092536.1

19. Acyl-[acyl-carrier-protein] synthetase  (n-C14:1) (AACPS2), EC 6.2.1.20
   Acyl carrier protein + ATP + Tetradecenoate (n-C14:1) -> AMP + Diphosphate + Cis-tetradec-7-enoyl-[acyl-carrier protein] (n-C14:1)  (cytosol)
   Genes: WP_083099765.1

20. 3-oxoacyl-[acyl-carrier-protein] synthase (n-C16:1) (3OAS161), EC 2.3.1.41
   H+ + Malonyl-[acyl-carrier protein] + Cis-tetradec-7-enoyl-[acyl-carrier protein] (n-C14:1) -> 3-oxo-cis-palm-9-eoyl-[acyl-carrier protein] + Acyl carrier protein + CO2  (cytosol)
   Genes: WP_083097494.1

21. 3-oxoacyl-[acyl-carrier-protein] reductase (n-C16:1) (3OAR161), EC 1.1.1.100
   3-oxo-cis-palm-9-eoyl-[acyl-carrier protein] + H+ + NADPH -> (R)-3-hydroxy-cis-palm-9-eoyl-[acyl-carrier protein] + NADP+  (cytosol)
   Genes: WP_067832297.1 or WP_083093118.1 or WP_083095168.1 or WP_083095951.1 or WP_083096680.1 or WP_083097107.1 or WP_083099737.1

22. 3-hydroxyacyl-[acyl-carrier-protein] dehydratase (n-C16:1) (3HAD161), EC 4.2.1.61
   (R)-3-hydroxy-cis-palm-9-eoyl-[acyl-carrier protein] -> H2O + Trans-3-cis-9-palmitoleoyl-[acyl-carrier protein]  (cytosol)

23. Enoyl-[acyl-carrier-protein] reductase (NADH) (n-C16:1) (EAR161x), EC 1.3.1.9
   H+ + NADH + Trans-3-cis-9-palmitoleoyl-[acyl-carrier protein] -> Cis-hexadec-9-enoyl-[acyl-carrier protein] (n-C16:1) + NAD+  (cytosol)
   Genes: WP_083092536.1

24. 3-oxoacyl-[acyl-carrier-protein] synthase (n-C18:1) (3OAS181), EC 2.3.1.179
   H+ + Cis-hexadec-9-enoyl-[acyl-carrier protein] (n-C16:1) + Malonyl-[acyl-carrier protein] -> 3-oxo-cis-vacc-11-enoyl-[acyl-carrier protein] + Acyl carrier protein + CO2  (cytosol)
   Genes: WP_083097494.1

25. 3-oxoacyl-[acyl-carrier-protein] reductase (n-C18:1) (3OAR181), EC 1.1.1.100
   3-oxo-cis-vacc-11-enoyl-[acyl-carrier protein] + H+ + NADPH -> (R)-3-hydroxy-cis-vacc-11-enoyl-[acyl-carrier protein] + NADP+  (cytosol)
   Genes: WP_067832297.1 or WP_083093118.1 or WP_083095168.1 or WP_083095951.1 or WP_083096680.1 or WP_083097107.1 or WP_083099737.1

26. 3-hydroxyacyl-[acyl-carrier-protein] dehydratase (n-C18:1) (3HAD181), EC 4.2.1.61
   (R)-3-hydroxy-cis-vacc-11-enoyl-[acyl-carrier protein] -> H2O + Trans-3-cis-11-vacceoyl-[acyl-carrier protein]  (cytosol)

27. Enoyl-[acyl-carrier-protein] reductase (NADH) (n-C18:1) (EAR181x), EC 1.3.1.9
   H+ + NADH + Trans-3-cis-11-vacceoyl-[acyl-carrier protein] -> NAD+ + Cis-octadec-11-enoyl-[acyl-carrier protein] (n-C18:1)  (cytosol)
   Genes: WP_083092536.1

28. Acyl-[acyl-carrier-protein] synthetase  (n-C16:0) (AACPS3), EC 6.2.1.20
   Acyl carrier protein + ATP + Hexadecanoate (n-C16:0) -> AMP + Palmitoyl-ACP (n-C16:0ACP) + Diphosphate  (cytosol)
   Genes: WP_083099765.1

29. Acyl-[acyl-carrier-protein] synthetase  (n-C16:1) (AACPS4)
   Acyl carrier protein + ATP + Hexadecenoate (n-C16:1) -> AMP + Cis-hexadec-9-enoyl-[acyl-carrier protein] (n-C16:1) + Diphosphate  (cytosol)
   Genes: WP_083099765.1

30. Acyl-[acyl-carrier-protein] synthetase  (n-C18:1) (AACPS5)
   Acyl carrier protein + ATP + Octadecenoate (n-C18:1) -> AMP + Cis-octadec-11-enoyl-[acyl-carrier protein] (n-C18:1) + Diphosphate  (cytosol)
   Genes: WP_083099765.1

31. Acyl-[acyl-carrier-protein] synthetase  (n-C18:0) (AACPS6), EC 6.2.1.20
   Acyl carrier protein + ATP + Octadecanoate (n-C18:0) -> AMP + Octadecanoyl-ACP (n-C18:0ACP) + Diphosphate  (cytosol)
   Genes: WP_083099765.1

32. Acyl-[acyl-carrier-protein] synthetase  (n-C12:0) (AACPS7), EC 6.2.1.
   Acyl carrier protein + ATP + Dodecanoate (n-C12:0) -> AMP + Dodecanoyl-ACP (n-C12:0ACP) + Diphosphate  (cytosol)
   Genes: WP_083099765.1

33. 3-oxoacyl-[acyl-carrier-protein] synthase (n-C14:0) (3OAS140), EC 2.3.1.86
   Dodecanoyl-ACP (n-C12:0ACP) + H+ + Malonyl-[acyl-carrier protein] -> 3-Oxotetradecanoyl-[acyl-carrier protein] + Acyl carrier protein + CO2  (cytosol)
   Genes: WP_083097494.1

34. 3-oxoacyl-[acyl-carrier-protein] reductase (n-C14:0) (3OAR140), EC 2.3.1.86
   3-Oxotetradecanoyl-[acyl-carrier protein] + H+ + NADPH <-> (R)-3-Hydroxytetradecanoyl-[acyl-carrier protein] + NADP+  (cytosol)
   Genes: WP_067832297.1 or WP_083093118.1 or WP_083095168.1 or WP_083095951.1 or WP_083096680.1 or WP_083097107.1 or WP_083099737.1

35. Acyl-[acyl-carrier-protein] synthetase  (n-C10:0) (AACPS8), EC 6.2.1.20
   Acyl carrier protein + ATP + Decanoate (n-C10:0) -> AMP + Decanoyl-ACP (n-C10:0ACP) + Diphosphate  (cytosol)
   Genes: WP_083099765.1

36. 3-oxoacyl-[acyl-carrier-protein] synthase (n-C12:0) (3OAS120), EC 2.3.1.86
   Decanoyl-ACP (n-C10:0ACP) + H+ + Malonyl-[acyl-carrier protein] -> 3-Oxododecanoyl-[acyl-carrier protein] + Acyl carrier protein + CO2  (cytosol)
   Genes: WP_083097494.1

37. 3-oxoacyl-[acyl-carrier-protein] reductase (n-C12:0) (3OAR120), EC 2.3.1.86
   3-Oxododecanoyl-[acyl-carrier protein] + H+ + NADPH <-> (R)-3-Hydroxydodecanoyl-[acyl-carrier protein] + NADP+  (cytosol)
   Genes: WP_067832297.1 or WP_083093118.1 or WP_083095168.1 or WP_083095951.1 or WP_083096680.1 or WP_083097107.1 or WP_083099737.1

38. Acyl-[acyl-carrier-protein] synthetase  (n-C8:0) (AACPS9), EC 6.2.1.
   Acyl carrier protein + ATP + Octanoate (n-C8:0) -> AMP + Octanoyl-ACP (n-C8:0ACP) + Diphosphate  (cytosol)
   Genes: WP_083099765.1

39. 3-oxoacyl-[acyl-carrier-protein] synthase (n-C10:0) (3OAS100), EC 2.3.1.86
   H+ + Malonyl-[acyl-carrier protein] + Octanoyl-ACP (n-C8:0ACP) -> 3-Oxodecanoyl-[acyl-carrier protein] + Acyl carrier protein + CO2  (cytosol)
   Genes: WP_083097494.1

40. 3-oxoacyl-[acyl-carrier-protein] reductase (n-C10:0) (3OAR100), EC 2.3.1.86
   3-Oxodecanoyl-[acyl-carrier protein] + H+ + NADPH <-> (R)-3-Hydroxydecanoyl-[acyl-carrier protein] + NADP+  (cytosol)
   Genes: WP_067832297.1 or WP_083093118.1 or WP_083095168.1 or WP_083095951.1 or WP_083096680.1 or WP_083097107.1 or WP_083099737.1

41. 3-hydroxyacyl-[acyl-carrier-protein] dehydratase (n-C10:0) (3HAD100), EC 4.2.1.59
   (R)-3-Hydroxydecanoyl-[acyl-carrier protein] -> H2O + Trans-Dec-2-enoyl-[acyl-carrier protein]  (cytosol)

42. Enoyl-[acyl-carrier-protein] reductase (NADH) (n-C10:0) (EAR100x), EC 2.3.1.-
   H+ + NADH + Trans-Dec-2-enoyl-[acyl-carrier protein] -> Decanoyl-ACP (n-C10:0ACP) + NAD+  (cytosol)
   Genes: WP_083092536.1

43. Trans-2-decenoyl-ACP isomerase (T2DECAI)
   Trans-Dec-2-enoyl-[acyl-carrier protein] <-> Cis-dec-3-enoyl-[acyl-carrier protein] (n-C10:1)  (cytosol)

44. 3-oxoacyl-[acyl-carrier-protein] synthase (n-C12:1) (3OAS121), EC 2.3.1.41
   Cis-dec-3-enoyl-[acyl-carrier protein] (n-C10:1) + H+ + Malonyl-[acyl-carrier protein] -> 3-oxo-cis-dodec-5-enoyl-[acyl-carrier protein] + Acyl carrier protein + CO2  (cytosol)
   Genes: WP_083097494.1

45. 3-oxoacyl-[acyl-carrier-protein] reductase (n-C12:1) (3OAR121), EC 1.1.1.100
   3-oxo-cis-dodec-5-enoyl-[acyl-carrier protein] + H+ + NADPH -> (R)-3-hydroxy-cis-dodec-5-enoyl-[acyl-carrier protein] + NADP+  (cytosol)
   Genes: WP_067832297.1 or WP_083093118.1 or WP_083095168.1 or WP_083095951.1 or WP_083096680.1 or WP_083097107.1 or WP_083099737.1

46. 3-hydroxyacyl-[acyl-carrier-protein] dehydratase (n-C12:1) (3HAD121), EC 4.2.1.61
   (R)-3-hydroxy-cis-dodec-5-enoyl-[acyl-carrier protein] -> H2O + Trans-3-cis-5-dodecenoyl-[acyl-carrier protein]  (cytosol)

47. Enoyl-[acyl-carrier-protein] reductase (NADH) (n-C12:1) (EAR121x), EC 1.3.1.9
   H+ + NADH + Trans-3-cis-5-dodecenoyl-[acyl-carrier protein] -> Cis-dodec-5-enoyl-[acyl-carrier protein] (n-C12:1) + NAD+  (cytosol)
   Genes: WP_083092536.1

48. 3-oxoacyl-[acyl-carrier-protein] synthase (n-C14:1) (3OAS141), EC 2.3.1.41
   Cis-dodec-5-enoyl-[acyl-carrier protein] (n-C12:1) + H+ + Malonyl-[acyl-carrier protein] -> 3-oxo-cis-myristol-7-eoyl-[acyl-carrier protein] + Acyl carrier protein + CO2  (cytosol)
   Genes: WP_083097494.1

49. 3-oxoacyl-[acyl-carrier-protein] reductase (n-C14:1) (3OAR141), EC 1.1.1.100
   3-oxo-cis-myristol-7-eoyl-[acyl-carrier protein] + H+ + NADPH -> (R)-3-hydroxy-cis-myristol-7-eoyl-[acyl-carrier protein] + NADP+  (cytosol)
   Genes: WP_067832297.1 or WP_083093118.1 or WP_083095168.1 or WP_083095951.1 or WP_083096680.1 or WP_083097107.1 or WP_083099737.1

50. 3-hydroxyacyl-[acyl-carrier-protein] dehydratase (n-C14:1) (3HAD141), EC 4.2.1.61
   (R)-3-hydroxy-cis-myristol-7-eoyl-[acyl-carrier protein] -> H2O + Trans-3-cis-7-myristoleoyl-[acyl-carrier protein]  (cytosol)

51. Enoyl-[acyl-carrier-protein] reductase (NADH) (n-C14:1) (EAR141x), EC 1.3.1.9
   H+ + NADH + Trans-3-cis-7-myristoleoyl-[acyl-carrier protein] -> NAD+ + Cis-tetradec-7-enoyl-[acyl-carrier protein] (n-C14:1)  (cytosol)
   Genes: WP_083092536.1

52. D-alanine-D-alanine ligase (reversible) (ALAALAr), EC 6.3.2.4
   2 D-Alanine + ATP <-> ADP + D-Alanyl-D-alanine + H+ + Phosphate  (cytosol)
   Genes: WP_083097368.1

53. UDP-N-acetylmuramoyl-L-alanyl-D-glutamyl-meso-2,6-diaminopimeloyl-D-alanyl-D-alanine synthetase (UGMDDS), EC 6.3.2.10
   D-Alanyl-D-alanine + ATP + UDP-N-acetylmuramoyl-L-alanyl-D-gamma-glutamyl-meso-2,6-diaminopimelate -> ADP + H+ + Phosphate + UDP-N-acetylmuramoyl-L-alanyl-D-glutamyl-meso-2,6-diaminopimeloyl-D-alanyl-D-alanine  (cytosol)
   Genes: WP_083098753.1

54. Phospho-N-acetylmuramoyl-pentapeptide-transferase (meso-2,6-diaminopimelate) (PAPPT3), EC 2.7.8.13
   Undecaprenyl phosphate + UDP-N-acetylmuramoyl-L-alanyl-D-glutamyl-meso-2,6-diaminopimeloyl-D-alanyl-D-alanine -> Undecaprenyl-diphospho-N-acetylmuramoyl-L-alanyl-D-glutamyl-meso-2,6-diaminopimeloyl-D-alanyl-D-alanine + UMP  (cytosol)
   Genes: WP_083098751.1

55. UDP-N-acetylglucosamine-N-acetylmuramyl-(pentapeptide)pyrophosphoryl-undecaprenol N-acetylglucosamine transferase (UAGPT3), EC 2.4.1.227
   UDP-N-acetyl-D-glucosamine + Undecaprenyl-diphospho-N-acetylmuramoyl-L-alanyl-D-glutamyl-meso-2,6-diaminopimeloyl-D-alanyl-D-alanine -> H+ + Undecaprenyl-diphospho-N-acetylmuramoyl-(N-acetylglucosamine)-L-ala-D-glu-meso-2,6-diaminopimeloyl-D-ala-D-ala + UDP  (cytosol)
   Genes: WP_083098748.1

56. PBP substrate translocator (UAAGMDt)
   Undecaprenyl-diphospho-N-acetylmuramoyl-(N-acetylglucosamine)-L-ala-D-glu-meso-2,6-diaminopimeloyl-D-ala-D-ala [cytosol] <-> Undecaprenyl-diphospho-N-acetylmuramoyl-(N-acetylglucosamine)-L-ala-D-glu-meso-2,6-diaminopimeloyl-D-ala-D-ala [extracellular space]
   Genes: WP_083096516.1

57. Ethanolamine ammonia-lyase (ETHAAL), EC 4.3.1.7
   Ethanolamine -> Acetaldehyde + Ammonium  (cytosol)

58. Fatty-acid-CoA ligase (decanoate transport via vectoral Co-A coupling) (FACOAL100t2pp)
   ATP [cytosol] + CoA [cytosol] + Decanoate (n-C10:0) [periplasm] + H+ [periplasm] -> AMP [cytosol] + Decanoyl-CoA (n-C10:0CoA) [cytosol] + H+ [cytosol] + Diphosphate [cytosol]
   Genes: WP_083093620.1 or WP_083094679.1 or WP_083094772.1 or WP_083094924.1 or WP_083095194.1 or WP_083095240.1 or WP_083095362.1 or WP_083095438.1 or WP_083095485.1 or WP_083099306.1 or WP_083099883.1

59. Fatty-acid-CoA thioesterase (decanoate) (FACOAE100), EC 3.1.2.2
   Decanoyl-CoA (n-C10:0CoA) + H2O -> CoA + Decanoate (n-C10:0) + H+  (cytosol)
   Genes: WP_083099740.1

60. Fatty-acid-CoA ligase (dodecanoate transport via vectoral Co-A coupling) (FACOAL120t2pp)
   ATP [cytosol] + CoA [cytosol] + Dodecanoate (n-C12:0) [periplasm] + H+ [periplasm] -> AMP [cytosol] + Dodecanoyl-CoA (n-C12:0CoA) [cytosol] + H+ [cytosol] + Diphosphate [cytosol]
   Genes: WP_083093620.1 or WP_083094679.1 or WP_083094772.1 or WP_083094924.1 or WP_083095194.1 or WP_083095240.1 or WP_083095362.1 or WP_083095438.1 or WP_083095485.1 or WP_083099306.1 or WP_083099883.1

61. Fatty-acid-CoA thioesterase (dodecanoate) (FACOAE120), EC 3.1.2.2
   Dodecanoyl-CoA (n-C12:0CoA) + H2O -> CoA + Dodecanoate (n-C12:0) + H+  (cytosol)
   Genes: WP_083099740.1

62. Fatty-acid-CoA ligase (tetradecanoate transport via vectoral Co-A coupling) (FACOAL140t2pp)
   ATP [cytosol] + CoA [cytosol] + H+ [periplasm] + Tetradecanoate (n-C14:0) [periplasm] -> AMP [cytosol] + H+ [cytosol] + Diphosphate [cytosol] + Tetradecanoyl-CoA (n-C14:0CoA) [cytosol]
   Genes: WP_083093620.1 or WP_083094679.1 or WP_083094772.1 or WP_083094924.1 or WP_083095194.1 or WP_083095240.1 or WP_083095362.1 or WP_083095438.1 or WP_083095485.1 or WP_083099306.1 or WP_083099883.1

63. Fatty-acid-CoA thioesterase (tetradecanoate) (FACOAE140), EC 3.1.2.2
   H2O + Tetradecanoyl-CoA (n-C14:0CoA) -> CoA + H+ + Tetradecanoate (n-C14:0)  (cytosol)
   Genes: WP_083094092.1 or WP_083099740.1

64. Fatty-acid-CoA ligase (tetradecenoate transport via vectoral Co-A coupling) (FACOAL141t2pp)
   ATP [cytosol] + CoA [cytosol] + H+ [periplasm] + Tetradecenoate (n-C14:1) [periplasm] -> AMP [cytosol] + H+ [cytosol] + Diphosphate [cytosol] + Tetradecenoyl-CoA (n-C14:1CoA) [cytosol]
   Genes: WP_083093620.1 or WP_083094679.1 or WP_083094924.1 or WP_083095240.1 or WP_083095438.1 or WP_083095485.1 or WP_083099306.1 or WP_083099883.1

65. Fatty-acid-CoA thioesterase (tetradecenoate) (FACOAE141)
   H2O + Tetradecenoyl-CoA (n-C14:1CoA) -> CoA + H+ + Tetradecenoate (n-C14:1)  (cytosol)
   Genes: WP_083099740.1

66. Fatty-acid-CoA ligase (hexadecanoate transport via vectoral Co-A coupling) (FACOAL160t2pp)
   ATP [cytosol] + CoA [cytosol] + H+ [periplasm] + Hexadecanoate (n-C16:0) [periplasm] -> AMP [cytosol] + H+ [cytosol] + Palmitoyl-CoA (n-C16:0CoA) [cytosol] + Diphosphate [cytosol]
   Genes: WP_083093620.1 or WP_083094679.1 or WP_083094772.1 or WP_083094924.1 or WP_083095194.1 or WP_083095240.1 or WP_083095362.1 or WP_083095438.1 or WP_083095485.1 or WP_083099306.1 or WP_083099883.1

67. Fatty-acid-CoA thioesterase (hexadecanoate) (FACOAE160), EC 3.1.2.22
   H2O + Palmitoyl-CoA (n-C16:0CoA) -> CoA + H+ + Hexadecanoate (n-C16:0)  (cytosol)
   Genes: WP_083094092.1 or WP_083099740.1

68. Fatty-acid-CoA ligase (hexadecenoate transport via vectoral Co-A coupling) (FACOAL161t2pp)
   ATP [cytosol] + CoA [cytosol] + H+ [periplasm] + Hexadecenoate (n-C16:1) [periplasm] -> AMP [cytosol] + H+ [cytosol] + Hexadecenoyl-CoA (n-C16:1CoA) [cytosol] + Diphosphate [cytosol]
   Genes: WP_083093620.1 or WP_083094679.1 or WP_083094924.1 or WP_083095240.1 or WP_083095438.1 or WP_083095485.1 or WP_083099306.1 or WP_083099883.1

69. Fatty-acid-CoA thioesterase (hexadecenoate) (FACOAE161)
   H2O + Hexadecenoyl-CoA (n-C16:1CoA) -> CoA + H+ + Hexadecenoate (n-C16:1)  (cytosol)
   Genes: WP_083099740.1

70. Fatty-acid-CoA ligase (octadecanoate transport via vectoral Co-A coupling) (FACOAL180t2pp)
   ATP [cytosol] + CoA [cytosol] + H+ [periplasm] + Octadecanoate (n-C18:0) [periplasm] -> AMP [cytosol] + H+ [cytosol] + Diphosphate [cytosol] + Stearoyl-CoA (n-C18:0CoA) [cytosol]
   Genes: WP_083093620.1 or WP_083094679.1 or WP_083094924.1 or WP_083095240.1 or WP_083095438.1 or WP_083095485.1 or WP_083099306.1 or WP_083099883.1

71. Fatty-acid-CoA thioesterase (octadecanoate) (FACOAE180), EC 3.1.2.2
   H2O + Stearoyl-CoA (n-C18:0CoA) -> CoA + H+ + Octadecanoate (n-C18:0)  (cytosol)
   Genes: WP_083094092.1 or WP_083099740.1

72. Fatty-acid-CoA ligase (octadecenoate transport via vectoral Co-A coupling) (FACOAL181t2pp)
   ATP [cytosol] + CoA [cytosol] + H+ [periplasm] + Octadecenoate (n-C18:1) [periplasm] -> AMP [cytosol] + H+ [cytosol] + Octadecenoyl-CoA (n-C18:1CoA) [cytosol] + Diphosphate [cytosol]
   Genes: WP_083093620.1 or WP_083094679.1 or WP_083094924.1 or WP_083095240.1 or WP_083095438.1 or WP_083095485.1 or WP_083099306.1 or WP_083099883.1

73. Fatty-acid-CoA thioesterase (octadecenoate) (FACOAE181)
   H2O + Octadecenoyl-CoA (n-C18:1CoA) -> CoA + H+ + Octadecenoate (n-C18:1)  (cytosol)
   Genes: WP_083099740.1

74. Fatty-acid-CoA ligase (hexanoate transport via vectoral Co-A coupling) (FACOAL60t2pp)
   ATP [cytosol] + CoA [cytosol] + H+ [periplasm] + Hexanoate (n-C6:0) [periplasm] -> AMP [cytosol] + H+ [cytosol] + Hexanoyl-CoA (n-C6:0CoA) [cytosol] + Diphosphate [cytosol]
   Genes: WP_083093620.1 or WP_083094679.1 or WP_083094772.1 or WP_083094924.1 or WP_083095194.1 or WP_083095240.1 or WP_083095362.1 or WP_083095438.1 or WP_083095485.1 or WP_083099306.1 or WP_083099883.1

75. Fatty-acid-CoA thioesterase (hexanoate) (FACOAE60)
   H2O + Hexanoyl-CoA (n-C6:0CoA) -> CoA + H+ + Hexanoate (n-C6:0)  (cytosol)
   Genes: WP_083099740.1

76. Fatty-acid-CoA ligase (octanoate transport via vectoral Co-A coupling) (FACOAL80t2pp)
   ATP [cytosol] + CoA [cytosol] + H+ [periplasm] + Octanoate (n-C8:0) [periplasm] -> AMP [cytosol] + H+ [cytosol] + Octanoyl-CoA (n-C8:0CoA) [cytosol] + Diphosphate [cytosol]
   Genes: WP_083093620.1 or WP_083094679.1 or WP_083094772.1 or WP_083094924.1 or WP_083095194.1 or WP_083095240.1 or WP_083095362.1 or WP_083095438.1 or WP_083095485.1 or WP_083099306.1 or WP_083099883.1

77. Fatty-acid-CoA thioesterase (octanoate) (FACOAE80)
   H2O + Octanoyl-CoA (n-C8:0CoA) -> CoA + H+ + Octanoate (n-C8:0)  (cytosol)
   Genes: WP_083099740.1

78. Glucosamine-1-phosphate N-acetyltransferase (G1PACT), EC 2.3.1.157
   Acetyl-CoA + D-Glucosamine 1-phosphate -> N-Acetyl-D-glucosamine 1-phosphate + CoA + H+  (cytosol)
   Genes: WP_083097981.1

79. UDP-N-acetylglucosamine diphosphorylase (UAGDP), EC 2.7.7.23
   N-Acetyl-D-glucosamine 1-phosphate + H+ + UTP -> Diphosphate + UDP-N-acetyl-D-glucosamine  (cytosol)
   Genes: WP_083097981.1

80. UDP-N-acetylglucosamine 1-carboxyvinyltransferase (UAGCVT), EC 2.5.1.7
   Phosphoenolpyruvate + UDP-N-acetyl-D-glucosamine -> Phosphate + UDP-N-acetyl-3-O-(1-carboxyvinyl)-D-glucosamine  (cytosol)
   Genes: WP_067837831.1

81. UDP-N-acetylenolpyruvoylglucosamine reductase (UAPGR), EC 1.3.1.98
   H+ + NADPH + UDP-N-acetyl-3-O-(1-carboxyvinyl)-D-glucosamine -> NADP+ + UDP-N-acetylmuramate  (cytosol)
   Genes: WP_083095025.1

82. UDP-N-acetylmuramoyl-L-alanine synthetase (UAMAS), EC 6.3.2.8
   L-Alanine + ATP + UDP-N-acetylmuramate -> ADP + H+ + Phosphate + UDP-N-acetylmuramoyl-L-alanine  (cytosol)
   Genes: WP_083098747.1

83. UDP-N-acetylmuramoyl-L-alanyl-D-glutamate synthetase (UAMAGS), EC 6.3.2.9
   ATP + D-Glutamate + UDP-N-acetylmuramoyl-L-alanine -> ADP + H+ + Phosphate + UDP-N-acetylmuramoyl-L-alanyl-D-glutamate  (cytosol)
   Genes: WP_083098750.1

84. UDP-N-acetylmuramoyl-L-alanyl-D-glutamyl-meso-2,6-diaminopimelate synthetase (UAAGDS), EC 6.3.2.13
   Meso-2,6-Diaminoheptanedioate + ATP + UDP-N-acetylmuramoyl-L-alanyl-D-glutamate -> ADP + H+ + Phosphate + UDP-N-acetylmuramoyl-L-alanyl-D-gamma-glutamyl-meso-2,6-diaminopimelate  (cytosol)
   Genes: WP_083095562.1 or WP_083098754.1

85. Alpha-D-glucose cytidylyltransferase (G1PCTYT), EC 2.7.7.33
   CTP + D-Glucose 1-phosphate + H+ <-> Diphosphate + CDP-glucose  (cytosol)

86. CDP glucose 4 6 dehydratase (CDPGLC46DH), EC 4.2.1.45
   CDP-glucose -> H2O + CDP-4-dehydro-6-deoxy-D-glucose  (cytosol)

87. CDP 4 dehydro 6 deoxyglucose reductase (CDP4D6DGLCRx)
   H+ + NADH + CDP-4-dehydro-6-deoxy-D-glucose -> H2O + NAD+ + CDP-4-dehydro-3-6-dideoxy-D-glucose  (cytosol)

88. CDP abequose synthase (CDPABEQS)
   H+ + NADH + CDP-4-dehydro-3-6-dideoxy-D-glucose -> NAD+ + CDP-abequose  (cytosol)

89. Glucose-1-phosphate thymidylyltransferase (G1PTT), EC 2.7.7.24
   DTTP + D-Glucose 1-phosphate + H+ -> DTDPglucose + Diphosphate  (cytosol)
   Genes: WP_083098462.1

90. DTDPglucose 4,6-dehydratase (TDPGDH), EC 4.2.1.46
   DTDPglucose -> DTDP-4-dehydro-6-deoxy-D-glucose + H2O  (cytosol)
   Genes: WP_083093418.1 or WP_083093929.1 or WP_083094633.1 or WP_083097282.1

91. DTDP-4-dehydrorhamnose 3,5-epimerase (TDPDRE), EC 5.1.3.13
   DTDP-4-dehydro-6-deoxy-D-glucose -> DTDP-4-dehydro-6-deoxy-L-mannose  (cytosol)
   Genes: WP_083093416.1 or WP_083097955.1

92. DTDP-4-dehydrorhamnose reductase (TDPDRR), EC 1.1.1.133
   DTDP-4-dehydro-6-deoxy-L-mannose + H+ + NADPH -> DTDP-L-rhamnose + NADP+  (cytosol)
   Genes: WP_083097886.1

93. UTP-glucose-1-phosphate uridylyltransferase (irreversible) (GALUi), EC 2.7.7.9
   D-Glucose 1-phosphate + H+ + UTP -> Diphosphate + UDPglucose  (cytosol)
   Genes: WP_083096885.1

94. UDPglucose 6-dehydrogenase (UDPGD), EC 1.1.1.22
   H2O + 2 NAD+ + UDPglucose -> 3 H+ + 2 NADH + UDP-D-glucuronate  (cytosol)
   Genes: WP_083098470.1

95. Glutamine-fructose-6-phosphate transaminase (GF6PTA), EC 2.6.1.16
   D-Fructose 6-phosphate + L-Glutamine -> D-Glucosamine 6-phosphate + L-Glutamate  (cytosol)
   Genes: WP_083093470.1

96. Phosphoglucosamine mutase (PGAMT), EC 5.4.2.10
   D-Glucosamine 1-phosphate <-> D-Glucosamine 6-phosphate  (cytosol)

97. Glutamate racemase (GLUR), EC 5.1.1.3
   D-Glutamate <-> L-Glutamate  (cytosol)
   Genes: WP_083094287.1

98. Myo-inositol 1-phosphatase (MI1PP), EC 3.1.3.25
   H2O + 1D-myo-Inositol 1-phosphate -> Myo-Inositol + Phosphate  (cytosol)
   Genes: WP_083094104.1 or WP_083096375.1

99. O-antigen Acetyl-Transferase (OACT)
   Acetyl-CoA + Undecaprenyl diphosphate galactose-rhamnose-mannose-abequose -> CoA + Undecaprenyl diphosphate galactose-rhamnose-mannose-abequose-acetyl  (cytosol)

100. Undecaprenyl-diphosphatase (UDCPDP)
   H2O + Undecaprenyl diphosphate -> H+ + Phosphate + Undecaprenyl phosphate  (cytosol)
   Genes: WP_083096582.1

101. Undecaprenyl-diphosphatase (periplasm) (UDCPDPex)
   H2O + Undecaprenyl diphosphate -> H+ + Phosphate + Undecaprenyl phosphate  (extracellular space)
   Genes: WP_083096582.1

102. GDP-mannose phyrophosphatase (GDPMNP), EC 3.6.1.21
   GDP-D-mannose + H2O -> GMP + 2 H+ + D-Mannose 1-phosphate  (cytosol)

103. Mannose-1-phosphate guanylyltransferase (GDP) (MAN1PT2), EC 2.7.7.22
   GDP + H+ + D-Mannose 1-phosphate -> GDP-D-mannose + Phosphate  (cytosol)
   Genes: WP_083097883.1